Pathway: Vancomycin resistance - Fusobacterium vincentii 3_1_36A2
KEGG pathway fnc01502
Organism: Fusobacterium vincentii 3_1_36A2 (Prokaryotes > Bacteria > Fusobacteriota > Fusobacterium)
Projected from a reference pathway through KEGG orthologs, so not all of it need apply to this organism.
Class: Human Diseases > Drug resistance: antimicrobial

Vancomycin (VCM) is a glycopeptide antibiotic agent that inhibits the synthesis of peptidolgycan in the production of bacterial cell walls. It is active in most Gram-positive bacteria and acts by binding to the D-Ala-D-Ala C-terminus of pentapeptide, thus blocking the addition of subunits to the peptidoglycan backbone. The resistance to VCM was first described among enterococci in the late 1980s in Europe. Subsequently, vancomycin-resistant enteococci (VRE) have been observed in many countries. The genes encoding resistance are carried on plasmids that can tranfer themselves from cell to cell and on tranponsons that can jump from plamids to the chromosome. Up to now, at least six resistance operon types are characterized, namely VanA, VanB, VanC, VanD, VanE and VanG. The VanA and VanB operons are detected on plasmids or in the chromosome, whereas the rest are found in the chromosome. In addition, Streptomyces, which is non-pathogenic, non-glycopeptide-producing actinomycete, also shows high-level resistance to VCM. In Streptomyces, novel genes (vanK and vanJ) are characterized with no counterparts found in the resistance clusters of pathogenic bacteria. The expression of vancomycin resistance pathway is induced by the VanS-VanR two component system, and D-Ala-D-Lac or D-Ala-D-Ser dipsipeptides are formed in place of D-Ala-D-Ala dipeptide. Thus, VCM cannot bind to pentadepsipeptide[D-Lac] or pentadepsipeptide[D-Ser]. The D-Ala-D-Lac variation shows high levels of resistance to VCM, especially in VanA type, wheras the D-Ala-D-Ser variation shows low levels of resistance. The modified pepidoglycan can interact with cross-linking enzymes (PBPs), thus cell wall is successfully formed.

Genes
  HMPREF0946_01137: D-alanine-D-alanine ligase [K01921; EC 6.3.2.4]
  HMPREF0946_00045: alanine racemase [K01775; EC 5.1.1.1]
  HMPREF0946_01979: alanine racemase [K01775; EC 5.1.1.1]
  HMPREF0946_01143: UDP-N-acetylmuramoyl-tripeptide-D-alanyl-D-alanine ligase [K01929; EC 6.3.2.10]
  HMPREF0946_01142: phospho-N-acetylmuramoyl-pentapeptide-transferase [K01000; EC 2.7.8.13]
  HMPREF0946_01140: undecaprenyldiphospho-muramoylpentapeptide beta-N-acetylglucosaminyltransferase [K02563; EC 2.4.1.227]
